Organism: Paracoccus aminophilus JCM 7686. Proteins placed by automatic annotation (unreviewed entries).

Sub-pathway: L-glutamate 5-semialdehyde from L-glutamate
Step 1 of 2: glutamate 5-kinase (EC 2.7.2.11). Genes: proB (JCM7686_1631, S5XU63)
  L-glutamate + ATP = L-glutamyl 5-phosphate + ADP [RHEA:14877]
Step 2 of 2: glutamate-5-semialdehyde dehydrogenase (EC 1.2.1.41). Genes: proA (JCM7686_0672, S5YR89)
  L-glutamate 5-semialdehyde + phosphate + NADP(+) = L-glutamyl 5-phosphate + NADPH + H(+) [RHEA:19541]

Sub-pathway: L-proline from L-glutamate 5-semialdehyde
Step 1 of 1: pyrroline-5-carboxylate reductase (EC 1.5.1.2). Genes: proC (JCM7686_2459, S5XW62)
  L-proline + NAD(+) = (S)-1-pyrroline-5-carboxylate + NADH + 2 H(+) [RHEA:14105]
  L-proline + NADP(+) = (S)-1-pyrroline-5-carboxylate + NADPH + 2 H(+) [RHEA:14109]
Step 1 of 1: pyrroline-5-carboxylate reductase (EC 1.5.1.2). Genes: proC (JCM7686_pAMI5p153, S5XUN9)
  L-proline + NADP(+) = (S)-1-pyrroline-5-carboxylate + NADPH + 2 H(+) [RHEA:14109]
  L-proline + NAD(+) = (S)-1-pyrroline-5-carboxylate + NADH + 2 H(+) [RHEA:14105]

Pathway: L-proline biosynthesis (amino-acid biosynthesis) in Paracoccus aminophilus JCM 7686.
